Organism: Desulfococcus multivorans DSM 2059, genome GCF_002009335.2 (Thermodesulfobacteriota); 5 of 5 orthologous groups of one pathway present.

- GcvP1, Glycine cleavage system protein P (pyridoxal-binding), N-terminal domain (COG0403; EC 1.4.4.2): B2D07_RS19085 (WP_020877285.1, 445 aa)
  N(6)-[(R)-lipoyl]-L-lysyl-[glycine-cleavage complex H protein] + glycine + H(+) = N(6)-[(R)-S(8)-aminomethyldihydrolipoyl]-L-lysyl-[glycine-cleavage complex H protein] + CO2
- GcvP2, Glycine cleavage system protein P (pyridoxal-binding), C-terminal domain (COG1003; EC 1.4.4.2): B2D07_RS19090 (WP_020877284.1, 484 aa)
  N(6)-[(R)-lipoyl]-L-lysyl-[glycine-cleavage complex H protein] + glycine + H(+) = N(6)-[(R)-S(8)-aminomethyldihydrolipoyl]-L-lysyl-[glycine-cleavage complex H protein] + CO2
- GcvT, Glycine cleavage system protein T (aminomethyltransferase) (COG0404; EC 2.1.2.10): B2D07_RS01075 (WP_020875848.1, 213 aa), B2D07_RS19075 (WP_020877287.1, 421 aa), B2D07_RS20685 (WP_020875847.1, 972 aa)
  N(6)-[(R)-S(8)-aminomethyldihydrolipoyl]-L-lysyl-[protein] + (6S)-5,6,7,8-tetrahydrofolate = N(6)-[(R)-dihydrolipoyl]-L-lysyl-[protein] + (6R)-5,10-methylene-5,6,7,8-tetrahydrofolate + NH4(+)
- GcvH, Glycine cleavage system protein H (lipoate-binding) (COG0509): B2D07_RS19080 (WP_020877286.1, 134 aa)
- Lpd, Dihydrolipoyl dehydrogenase (COG1249; EC 1.8.1.4): B2D07_RS07340 (WP_020875993.1, 458 aa), B2D07_RS10340 (WP_020875088.1, 470 aa), B2D07_RS17245 (WP_040414072.1, 470 aa), B2D07_RS17770 (WP_020876685.1, 510 aa), B2D07_RS20455 (WP_020877288.1, 51 aa)
  N(6)-[(R)-dihydrolipoyl]-L-lysyl-[protein] + NAD(+) = N(6)-[(R)-lipoyl]-L-lysyl-[protein] + NADH + H(+)

Pathway or system: Glycine cleavage.
